Organism: Candidatus Thiodiazotropha endolucinida. Proteins placed by automatic annotation (unreviewed entries).

Sub-pathway: CoA from (R)-pantothenate
Step 1 of 5: pantothenate kinase (EC 2.7.1.33). Genes: coaX (CODIS_22280, A0A7Z0VL07)
  (R)-pantothenate + ATP = (R)-4'-phosphopantothenate + ADP + H(+) [RHEA:16373]
Step 3 of 5: phosphopantothenoylcysteine decarboxylase (EC 4.1.1.36); phosphopantothenate--cysteine ligase (CTP) (EC 6.3.2.5). Genes: coaBC (CODIS_15320, A0A7Z1AFN4)
  N-[(R)-4-phosphopantothenoyl]-L-cysteine + H(+) = (R)-4'-phosphopantetheine + CO2 [RHEA:16793]
  (R)-4'-phosphopantothenate + L-cysteine + CTP = N-[(R)-4-phosphopantothenoyl]-L-cysteine + CMP + diphosphate + H(+) [RHEA:19397]
Step 4 of 5: pantetheine-phosphate adenylyltransferase (EC 2.7.7.3). Genes: coaD (CODIS_06370, A0A7Z0VNT3)
  (R)-4'-phosphopantetheine + ATP + H(+) = 3'-dephospho-CoA + diphosphate [RHEA:19801]
Step 5 of 5: dephospho-CoA kinase (EC 2.7.1.24). Genes: coaE (CODIS_13760, A0A7Z0VN43)
  3'-dephospho-CoA + ATP = ADP + CoA + H(+) [RHEA:18245]

Pathway: coenzyme A biosynthesis (cofactor biosynthesis) in Candidatus Thiodiazotropha endolucinida.
